TRNA-queuosine biosynthesis in Eikenella halliae

Class: tRNA modification. Proteins placed by automatic annotation (unreviewed entries).

Member: preQ1 synthase (EC 1.7.1.13). Genes: queF (A7Q00_06910, A0A1B6VY98)
  7-aminomethyl-7-carbaguanine + 2 NADP(+) = 7-cyano-7-carbaguanine + 2 NADPH + 3 H(+) [RHEA:13409]
Member: tRNA-guanosine(34) preQ1 transglycosylase (EC 2.4.2.29). Genes: tgt (A7Q00_07570, A0A1B6VYH0)
  7-aminomethyl-7-carbaguanine + guanosine(34) in tRNA = 7-aminomethyl-7-carbaguanosine(34) in tRNA + guanine [RHEA:24104]
Member: S-adenosylmethionine:tRNA ribosyltransferase-isomerase (EC 2.4.99.17). Genes: queA (A7Q00_12105, A0A1B6VTD3)
  7-aminomethyl-7-carbaguanosine(34) in tRNA + S-adenosyl-L-methionine = epoxyqueuosine(34) in tRNA + adenine + L-methionine + 2 H(+) [RHEA:32155]
Member: epoxyqueuosine reductase (EC 1.17.99.6). Genes: queH (A7Q00_04960, A0A1B6VZV3)
  epoxyqueuosine(34) in tRNA + AH2 = queuosine(34) in tRNA + A + H2O [RHEA:32159]
